MapMan bin: External stimuli response > symbiont > symbiosis signalling pathway > LysM receptor kinase (NFR1/LYK3)
Species: Oryza sativa ssp. japonica
Database: MapMan bin assignment (PLAZA 5.0)
Identifier: 26.10.1.1
Parent bin: External stimuli response > symbiont > symbiosis signalling pathway

Genes assigned to this bin (1):
- LOC4341567 (protein LYK5)
